Organism: Dioscorea dumetorum
Source: MapMan bin assignment (PLAZA 5.0)

Genes assigned to this bin (2):
- DDU637G0135
- DDU819G0002

MapMan bin: Protein biosynthesis > translation initiation > Pre-Initiation Complex (PIC) module > eIF3 mRNA-to-PIC binding complex > component eIF3a
Identifier: 17.4.1.3.1
Parent bin: Protein biosynthesis > translation initiation > Pre-Initiation Complex (PIC) module > eIF3 mRNA-to-PIC binding complex
